Valine, leucine and isoleucine biosynthesis - Planktothrix pseudagardhii
KEGG pathway ppsu00290
Organism: Planktothrix pseudagardhii (Prokaryotes > Bacteria > Cyanobacteriota > Planktothrix)
Projected from a reference pathway through KEGG orthologs, so not all of it need apply to this organism.
Class: Metabolism > Amino acid metabolism

Valine/isoleucine biosynthesis, pyruvate => valine / 2-oxobutanoate => isoleucine (module M00019, complete in this genome):
1. Pyruvate => (S)-2-Acetolactate. (S)-2-Acetolactate + CO2 <=> 2 Pyruvate (R00226, EC 2.2.1.6). Catalysed by acetolactate synthase I/II/III large subunit: alsS (NO713_00494), ilvY (NO713_04137), ilvB (NO713_05618); acetolactate synthase I/III small subunit: ilvH (NO713_03657).
2. (S)-2-Acetolactate <=> 3-Hydroxy-3-methyl-2-oxobutanoic acid (R05071, EC 1.1.1.86). Catalysed by ketol-acid reductoisomerase: ilvC (NO713_02262).
3. 3-Hydroxy-3-methyl-2-oxobutanoic acid <=> (R)-2,3-Dihydroxy-3-methylbutanoate. (R)-2,3-Dihydroxy-3-methylbutanoate + NADP+ <=> 3-Hydroxy-3-methyl-2-oxobutanoic acid + NADPH + H+ (R04440, EC 1.1.1.86). Catalysed by ketol-acid reductoisomerase: ilvC.
Alternative to steps 2-3: (S)-2-Acetolactate => (R)-2,3-Dihydroxy-3-methylbutanoate. (R)-2,3-Dihydroxy-3-methylbutanoate + NADP+ <=> (S)-2-Acetolactate + NADPH + H+ (R04439, EC 1.1.1.86). Catalysed by ketol-acid reductoisomerase: ilvC.
4. (R)-2,3-Dihydroxy-3-methylbutanoate => 3-Methyl-2-oxobutanoic acid. (R)-2,3-Dihydroxy-3-methylbutanoate <=> 3-Methyl-2-oxobutanoic acid + H2O (R04441, EC 4.2.1.9). Catalysed by dihydroxy-acid dehydratase: ilvD (NO713_03361).
5. 3-Methyl-2-oxobutanoic acid => L-Valine. L-Valine + 2-Oxoglutarate <=> 3-Methyl-2-oxobutanoic acid + L-Glutamate (R01214, EC 2.6.1.42). Catalysed by branched-chain amino acid aminotransferase: ilvE (NO713_01537).
6. New starting compound: 2-Oxobutanoate => (S)-2-Aceto-2-hydroxybutanoate. Pyruvate + 2-Oxobutanoate <=> (S)-2-Aceto-2-hydroxybutanoate + CO2 (R08648, EC 2.2.1.6). Catalysed by acetolactate synthase I/II/III large subunit: alsS, ilvY, ilvB; acetolactate synthase I/III small subunit: ilvH.
7. (S)-2-Aceto-2-hydroxybutanoate <=> (R)-3-Hydroxy-3-methyl-2-oxopentanoate (R05069, EC 1.1.1.86). Catalysed by ketol-acid reductoisomerase: ilvC.
8. (R)-3-Hydroxy-3-methyl-2-oxopentanoate <=> (R)-2,3-Dihydroxy-3-methylpentanoate. (R)-2,3-Dihydroxy-3-methylpentanoate + NADP+ <=> (R)-3-Hydroxy-3-methyl-2-oxopentanoate + NADPH + H+ (R05068, EC 1.1.1.86). Catalysed by ketol-acid reductoisomerase: ilvC.
9. (R)-2,3-Dihydroxy-3-methylpentanoate => (S)-3-Methyl-2-oxopentanoic acid. (R)-2,3-Dihydroxy-3-methylpentanoate <=> (S)-3-Methyl-2-oxopentanoic acid + H2O (R05070, EC 4.2.1.9). Catalysed by dihydroxy-acid dehydratase: ilvD.
10. (S)-3-Methyl-2-oxopentanoic acid => L-Isoleucine. L-Isoleucine + 2-Oxoglutarate <=> (S)-3-Methyl-2-oxopentanoic acid + L-Glutamate (R02199, EC 2.6.1.42). Catalysed by branched-chain amino acid aminotransferase: ilvE.

Leucine biosynthesis, 2-oxoisovalerate => 2-oxoisocaproate (module M00432, complete in this genome):
1. 3-Methyl-2-oxobutanoic acid + Acetyl-CoA => alpha-Isopropylmalate. alpha-Isopropylmalate + CoA <=> Acetyl-CoA + 3-Methyl-2-oxobutanoic acid + H2O (R01213, EC 2.3.3.13). Catalysed by 2-isopropylmalate synthase: leuA (NO713_00635), cimA (NO713_04136).
2. alpha-Isopropylmalate <=> (2R,3S)-3-Isopropylmalate. alpha-Isopropylmalate <=> 2-Isopropylmaleate + H2O (R03968, EC 4.2.1.33). Catalysed by 3-isopropylmalate/(R)-2-methylmalate dehydratase large subunit: leuC (NO713_05078); 3-isopropylmalate/(R)-2-methylmalate dehydratase small subunit: leuD (NO713_05079). Then: (2R,3S)-3-Isopropylmalate <=> 2-Isopropylmaleate + H2O (R04001, EC 4.2.1.33). Catalysed by 3-isopropylmalate/(R)-2-methylmalate dehydratase large subunit: leuC; 3-isopropylmalate/(R)-2-methylmalate dehydratase small subunit: leuD.
3. (2R,3S)-3-Isopropylmalate => 4-Methyl-2-oxopentanoate. (2R,3S)-3-Isopropylmalate + NAD+ <=> (2S)-2-Isopropyl-3-oxosuccinate + NADH + H+ (R04426, EC 1.1.1.85). Catalysed by 3-isopropylmalate dehydrogenase: leuB (NO713_04243). Then: 4-Methyl-2-oxopentanoate + CO2 <=> (2S)-2-Isopropyl-3-oxosuccinate (R01652). Non-enzymatic.

Isoleucine biosynthesis, pyruvate => 2-oxobutanoate (module M00535, partly present):
1. Pyruvate => (R)-2-Methylmalate. Reaction R07399. No gene is listed for this step.
2. (R)-2-Methylmalate => 2-Methylmaleate. (R)-2-Methylmalate <=> 2-Methylmaleate + H2O (R03896, EC 4.2.1.35). Catalysed by 3-isopropylmalate/(R)-2-methylmalate dehydratase large subunit: leuC; 3-isopropylmalate/(R)-2-methylmalate dehydratase small subunit: leuD.
3. 2-Methylmaleate => D-erythro-3-Methylmalate. 2-Methylmaleate + H2O <=> D-erythro-3-Methylmalate (R03898, EC 4.2.1.35). Catalysed by 3-isopropylmalate/(R)-2-methylmalate dehydratase large subunit: leuC; 3-isopropylmalate/(R)-2-methylmalate dehydratase small subunit: leuD.
4. D-erythro-3-Methylmalate => 2-Oxobutanoate. 2-Oxobutanoate + CO2 + NADH + H+ <=> D-erythro-3-Methylmalate + NAD+ (R00994, EC 1.1.1.85). Catalysed by 3-isopropylmalate dehydrogenase: leuB.

Further reactions:
L-Threonine => 2-Oxobutanoate. L-Threonine <=> 2-Oxobutanoate + Ammonia (R00996, EC 4.3.1.19). Catalysed by threonine dehydratase: ilvA (NO713_04241).
3-Methyl-2-oxobutanoic acid <=> L-Valine. L-Valine + Pyruvate <=> 3-Methyl-2-oxobutanoic acid + L-Alanine (R01215, EC 2.6.1.66). Catalysed by valine--pyruvate aminotransferase: avtA (NO713_00336).
L-Leucine <=> 4-Methyl-2-oxopentanoate. L-Leucine + 2-Oxoglutarate <=> 4-Methyl-2-oxopentanoate + L-Glutamate (R01090, EC 2.6.1.42). Catalysed by branched-chain amino acid aminotransferase: ilvE.

Modules complete in this genome:
Valine/isoleucine biosynthesis, pyruvate => valine / 2-oxobutanoate => isoleucine (M00019)
Isoleucine biosynthesis, threonine => 2-oxobutanoate => isoleucine (M00570)
Leucine biosynthesis, 2-oxoisovalerate => 2-oxoisocaproate (M00432)
